# Cytoskeleton organisation > microtubular network > microtubule dynamics > microtubule (MT) plus-end-tracking > MT plus-end-tracking protein (SPR1)

Organism: Oryza sativa Japonica Group
Source: MapMan bin assignment (MapMan store resource 541)

Genes assigned to this bin (4):
- LOC4352277 (protein SPIRAL1-like 3)
- LOC9269934 (protein SPIRAL1-like 1)
- LOC4350963 (protein SPIRAL1-like 2)
- LOC136356138 (protein SPIRAL1-like 4)

Identifier: 20.1.5.1.3
Parent bin: Cytoskeleton organisation > microtubular network > microtubule dynamics > microtubule (MT) plus-end-tracking
